Lipopolysaccharide biosynthesis in Hoylesella pleuritidis F0068

Class: Bacterial outer membrane biogenesis. Proteins placed by automatic annotation (unreviewed entries).

Member: 3-deoxy-8-phosphooctulonate synthase (EC 2.5.1.55). Genes: kdsA (HMPREF1218_0317, U2KZH9)
  D-arabinose 5-phosphate + phosphoenolpyruvate + H2O = 3-deoxy-alpha-D-manno-2-octulosonate-8-phosphate + phosphate [RHEA:14053]
